Protein lipoylation via endogenous pathway in Methylovorus glucosotrophus SIP3-4

Class: Protein modification. Proteins placed by automatic annotation (unreviewed entries).

Sub-pathway: protein N(6)-(lipoyl)lysine from octanoyl-[acyl-carrier-protein]
Step 1 of 2: lipoyl(octanoyl) transferase (EC 2.3.1.181). Genes: lipB (Msip34_2542, C6XB09)
  octanoyl-[ACP] + L-lysyl-[protein] = N(6)-octanoyl-L-lysyl-[protein] + holo-[ACP] + H(+) [RHEA:17665]
Step 2 of 2: lipoyl synthase (EC 2.8.1.8). Genes: lipA (Msip34_2543, C6XB10)
  [[Fe-S] cluster scaffold protein carrying a second [4Fe-4S](2+) cluster] + N(6)-octanoyl-L-lysyl-[protein] + 2 oxidized [2Fe-2S]-[ferredoxin] + 2 S-adenosyl-L-methionine + 4 H(+) = [[Fe-S] cluster scaffold protein] + N(6)-[(R)-dihydrolipoyl]-L-lysyl-[protein] + 4 Fe(3+) + 2 hydrogen sulfide + 2 5'-deoxyadenosine + 2 L-methionine + 2 reduced [2Fe-2S]-[ferredoxin] [RHEA:16585]
